MapMan bin: Solute transport > primary active transport > V-type ATPase complex
Species: Solanum tuberosum
Database: MapMan bin assignment (Mercator4 v7, UniTato)
Identifier: 24.1.1
Parent bin: Solute transport > primary active transport
Child terms with annotated genes: Solute transport > primary active transport > V-type ATPase complex > membrane V0 subcomplex (16); Solute transport > primary active transport > V-type ATPase complex > peripheral V1 subcomplex (22); Solute transport > primary active transport > V-type ATPase complex > assembly factor *(VMA21) (2); Solute transport > primary active transport > V-type ATPase complex > assembly factor *(VMA22) (1); Solute transport > primary active transport > V-type ATPase complex > assembly factor *(VMA12) (3)

Solute transport > primary active transport > V-type ATPase complex > membrane V0 subcomplex (16):
LOC102586455, Soltu.DM.01G049940, Soltu.DM.02G024200, Soltu.DM.04G036210, Soltu.DM.06G023580, Soltu.DM.06G030770, Soltu.DM.07G009580, Soltu.DM.08G016070, Soltu.DM.09G031660, Soltu.DM.10G016660, Soltu.DM.10G016670, Soltu.DM.10G016680, Soltu.DM.10G025830, Soltu.DM.11G025810, Soltu.DM.12G002280, Sotub07g019270

Solute transport > primary active transport > V-type ATPase complex > peripheral V1 subcomplex (22):
Soltu.DM.02G017610 Soltu.DM.12G008240 Soltu.DM.08G028640 Soltu.DM.09G011300 Soltu.DM.12G007990 Soltu.DM.07G001060 Soltu.DM.05G026720 Soltu.DM.03G019690 Soltu.DM.10G017700 Soltu.DM.12G027190 Soltu.DM.09G012380 Sotub06g012770 Soltu.DM.08G004610 Soltu.DM.04G018610 Soltu.DM.03G019680 Soltu.DM.12G008600 Soltu.DM.12G008070 Soltu.DM.01G028610 Soltu.DM.07G005990 Soltu.DM.01G051310 Soltu.DM.02G011230 Soltu.DM.06G021770

Solute transport > primary active transport > V-type ATPase complex > assembly factor *(VMA21) (2):
PGSC0003DMG400010917, Soltu.DM.11G019670

Solute transport > primary active transport > V-type ATPase complex > assembly factor *(VMA22) (1):
- Soltu.DM.02G031750

Solute transport > primary active transport > V-type ATPase complex > assembly factor *(VMA12) (3):
Soltu.DM.08G022550 Soltu.DM.08G022580 Soltu.DM.10G018420
